Nucleotides and nucleic acids in Spirosoma endophyticum DSM 26130
Subsystem of EMBL GEMs Spirosoma endophyticum DSM 26130, a genome-scale metabolic model of Spirosoma endophyticum DSM 26130. It holds 4 reactions and 5 genes.
The model file names no subsystems; reactions are grouped by the subsystem or pathway that their identifiers have in BiGG, VMH, KEGG or MetaCyc, so a group may be only a fragment of its pathway.

reaction | equation | compartment | EC | gene rule | PMID
Deoxycytidine kinase | ATP + Deoxycytidine -> ADP + DCMP + H+ | cytosol | 2.7.1.145, 2.7.1.213, 2.7.1.74 | WP_093833297.1 | -
Phosphoribosylformylglycinamidine synthase | ATP + N2-Formyl-N1-(5-phospho-D-ribosyl)glycinamide + L-Glutamine + H2O -> ADP + 2-(Formamido)-N1-(5-phospho-D-ribosyl)acetamidine + L-Glutamate + 2 H+ + Phosphate | cytosol | 6.3.5.3 | WP_093822860.1 and WP_093823886.1 and WP_093823952.1 | -
Phosphoribosylaminoimidazole synthetase | ATP + 2-(Formamido)-N1-(5-phospho-D-ribosyl)acetamidine -> ADP + 5-amino-1-(5-phospho-D-ribosyl)imidazole + H+ + Phosphate | cytosol | 6.3.3.1 | WP_093826110.1 | -
Uricase | 2 H2O + O2 + Urate -> Allantoin + CO2 + Hydrogen peroxide | cytosol | 1.7.3.3 | - | -

Genes: WP_093833297.1, WP_093826110.1, WP_093822860.1, WP_093823886.1, WP_093823952.1